A KEGG organism pathway
Organism: Nitrobacter hamburgensis (Prokaryotes > Bacteria > Alphaproteobacteria > Nitrobacter)
Derived from the reference map by orthology, which does not show that the pathway is active here.

[Reaction sequence 1]
(1) Pyruvate + Thiamin diphosphate => 2-(alpha-Hydroxyethyl)thiamine diphosphate. Pyruvate + Thiamin diphosphate <=> 2-(alpha-Hydroxyethyl)thiamine diphosphate + CO2 (R00014, EC 1.2.4.1). Catalysed by pyruvate dehydrogenase E1 component subunit alpha: Nham_1749; pyruvate dehydrogenase E1 component subunit beta: Nham_1750.
(2) 2-(alpha-Hydroxyethyl)thiamine diphosphate + Enzyme N6-(lipoyl)lysine <=> [Dihydrolipoyllysine-residue acetyltransferase] S-acetyldihydrolipoyllysine + Thiamin diphosphate (R03270, EC 1.2.4.1). Catalysed by pyruvate dehydrogenase E1 component subunit alpha: Nham_1749; pyruvate dehydrogenase E1 component subunit beta: Nham_1750.
(3) [Dihydrolipoyllysine-residue acetyltransferase] S-acetyldihydrolipoyllysine <=> Acetyl-CoA + Enzyme N6-(dihydrolipoyl)lysine. Acetyl-CoA + Enzyme N6-(dihydrolipoyl)lysine <=> CoA + [Dihydrolipoyllysine-residue acetyltransferase] S-acetyldihydrolipoyllysine (R02569, EC 2.3.1.12). Catalysed by pyruvate dehydrogenase E2 component (dihydrolipoyllysine-residue acetyltransferase): Nham_1751.
  Alternative to steps 1-3: Pyruvate => Acetyl-CoA. Pyruvate + CoA + NAD+ <=> Acetyl-CoA + CO2 + NADH + H+ (R00209, EC 1.2.1.104). Catalysed by pyruvate dehydrogenase E1 component subunit alpha: Nham_1749; pyruvate dehydrogenase E1 component subunit beta: Nham_1750; dihydrolipoyl dehydrogenase: Nham_0537, Nham_1752; pyruvate dehydrogenase E2 component (dihydrolipoyllysine-residue acetyltransferase): Nham_1751.
(4) Enzyme N6-(dihydrolipoyl)lysine <=> Enzyme N6-(lipoyl)lysine. Enzyme N6-(dihydrolipoyl)lysine + NAD+ <=> Enzyme N6-(lipoyl)lysine + NADH + H+ (R07618, EC 1.8.1.4). Catalysed by dihydrolipoyl dehydrogenase: Nham_0537, Nham_1752.

[Reaction sequence 2]
(1) Acetyl-CoA <=> Acetyl phosphate. Acetyl-CoA + Orthophosphate <=> CoA + Acetyl phosphate (R00230, EC 2.3.1.8). Catalysed by phosphate acetyltransferase: Nham_0864.
(2) Acetyl phosphate <=> Acetate. ATP + Acetate <=> ADP + Acetyl phosphate (R00315, EC 2.7.2.1). Catalysed by acetate kinase: Nham_0865, Nham_1895.

[Reaction sequence 3]
(1) Phosphoenolpyruvate + CO2 => Oxaloacetate. Orthophosphate + Oxaloacetate <=> H2O + Phosphoenolpyruvate + CO2 (R00345, EC 4.1.1.31). Catalysed by phosphoenolpyruvate carboxylase: Nham_2691.
(2) Oxaloacetate <=> (S)-Malate. (S)-Malate + NAD+ <=> Oxaloacetate + NADH + H+ (R00342, EC 1.1.1.37). Catalysed by malate dehydrogenase: Nham_0545.

[Reaction sequence 4]
(1) (S)-Malate <=> Pyruvate + CO2. (S)-Malate + NADP+ <=> Pyruvate + CO2 + NADPH + H+ (R00216, EC 1.1.1.40). Catalysed by malate dehydrogenase (oxaloacetate-decarboxylating)(NADP+): Nham_2110.
(2) Pyruvate <=> Phosphoenolpyruvate. ATP + Pyruvate + Orthophosphate <=> AMP + Phosphoenolpyruvate + Diphosphate (R00206, EC 2.7.9.1). Catalysed by pyruvate, orthophosphate dikinase: Nham_3505.

[Further reactions]
  Phosphoenolpyruvate => Pyruvate. ATP + Pyruvate <=> ADP + Phosphoenolpyruvate (R00200, EC 2.7.1.40). Catalysed by pyruvate kinase: Nham_1218.
  Acetyl phosphate => Acetate. Acetyl phosphate + H2O <=> Acetate + Orthophosphate (R00317, EC 3.6.1.7). Catalysed by acylphosphatase: Nham_2164.
  Acetyl-CoA + Formate <=> Pyruvate. Acetyl-CoA + Formate <=> CoA + Pyruvate (R00212, EC 2.3.1.54). Catalysed by formate C-acetyltransferase: Nham_0889.
  Acetate <=> Acetyl adenylate. ATP + Acetate <=> Diphosphate + Acetyl adenylate (R00316, EC 6.2.1.1). Catalysed by acetyl-CoA synthetase: Nham_0558, Nham_2555.
  Acetyl adenylate <=> Acetyl-CoA. Acetyl adenylate + CoA <=> AMP + Acetyl-CoA (R00236, EC 6.2.1.1). Catalysed by acetyl-CoA synthetase: Nham_0558, Nham_2555.
  Acetyl-CoA => Acetoacetyl-CoA. 2 Acetyl-CoA <=> CoA + Acetoacetyl-CoA (R00238, EC 2.3.1.16, 2.3.1.9). Catalysed by acetyl-CoA C-acetyltransferase: Nham_2560, Nham_1086, Nham_0358.
  Acetyl-CoA => (S)-Malate. (S)-Malate + CoA <=> Acetyl-CoA + H2O + Glyoxylate (R00472, EC 2.3.3.9). Catalysed by malate synthase: Nham_3565.
  Pyruvate => Acetate. Pyruvate + Ubiquinone + H2O <=> Acetate + Ubiquinol + CO2 (R03145, EC 1.2.5.1). Catalysed by pyruvate dehydrogenase (quinone): Nham_4190.
  Acetyl-CoA => Malonyl-CoA. ATP + Acetyl-CoA + HCO3- <=> ADP + Orthophosphate + Malonyl-CoA (R00742, EC 6.4.1.2). Catalysed by acetyl-CoA carboxylase, biotin carboxylase subunit: Nham_2189; acetyl-CoA carboxylase carboxyl transferase subunit alpha: Nham_0487; acetyl-CoA carboxylase carboxyl transferase subunit beta: Nham_0061; acetyl-CoA carboxylase biotin carboxyl carrier protein: Nham_2188.
  Acetyl-CoA => alpha-Isopropylmalate. alpha-Isopropylmalate + CoA <=> Acetyl-CoA + 3-Methyl-2-oxobutanoic acid + H2O (R01213, EC 2.3.3.13). Catalysed by 2-isopropylmalate synthase: Nham_2715, Nham_1490.
  Oxaloacetate <=> Phosphoenolpyruvate. ATP + Oxaloacetate <=> ADP + Phosphoenolpyruvate + CO2 (R00341, EC 4.1.1.49). Catalysed by phosphoenolpyruvate carboxykinase (ATP): Nham_0445.
  Phosphoenolpyruvate => Pyruvate. Nucleoside triphosphate + Pyruvate <=> NDP + Phosphoenolpyruvate (R02320, EC 2.7.1.40). Catalysed by pyruvate kinase: Nham_1218.
  (S)-Malate <=> Fumarate. (S)-Malate <=> Fumarate + H2O (R01082, EC 4.2.1.2). Catalysed by fumarate hydratase, class II: Nham_2732.
  (S)-Lactate => Pyruvate. (S)-Lactate + 2 Ferricytochrome c <=> Pyruvate + 2 Ferrocytochrome c + 2 H+ (R00196, EC 1.1.2.3). Catalysed by L-lactate dehydrogenase (cytochrome): Nham_1112.
  Ethanol <=> Acetaldehyde. Ethanol + NAD+ <=> Acetaldehyde + NADH + H+ (R00754, EC 1.1.1.1). Catalysed by S-(hydroxymethyl)glutathione dehydrogenase / alcohol dehydrogenase: Nham_2168; alcohol dehydrogenase, propanol-preferring: Nham_1916, Nham_2346.
  (R)-S-Lactoylglutathione => (R)-Lactate. (R)-S-Lactoylglutathione + H2O <=> Glutathione + (R)-Lactate (R01736, EC 3.1.2.6). Catalysed by hydroxyacylglutathione hydrolase: Nham_0466, Nham_0233.
  (R)-S-Lactoylglutathione <=> Methylglyoxal. (R)-S-Lactoylglutathione <=> Glutathione + Methylglyoxal (R02530, EC 4.4.1.5). Catalysed by lactoylglutathione lyase: Nham_2145.

Name of this pathway: Pyruvate metabolism - Nitrobacter hamburgensis
KEGG pathway nha00620
Class: Metabolism > Carbohydrate metabolism

[Modules complete in this genome]
  Phosphate acetyltransferase-acetate kinase pathway, acetyl-CoA => acetate (M00579)
  CAM (Crassulacean acid metabolism), dark (M00168)
  Pyruvate oxidation, pyruvate => acetyl-CoA (M00307)
  CAM (Crassulacean acid metabolism), light (M00169)
